Regulon: Carubv10025182m.g targets
Species: Capsella rubella
Database: PlantRegMap
Method: promoter scan with the factor's binding motif, no further support

Genes with the motif in their promoter (154):
Carubv10006413m.g, Carubv10008047m.g, Carubv10023328m.g, Carubv10014331m.g, Carubv10022705m.g, Carubv10019675m.g, Carubv10003977m.g, Carubv10027454m.g, Carubv10010805m.g, Carubv10024660m.g, Carubv10013536m.g, Carubv10021831m.g, Carubv10016663m.g, Carubv10007320m.g, Carubv10018556m.g, Carubv10024166m.g, Carubv10011884m.g, Carubv10000065m.g, Carubv10024570m.g, Carubv10022734m.g, Carubv10009276m.g, Carubv10021149m.g, Carubv10004097m.g, Carubv10011110m.g, Carubv10019381m.g,
Carubv10027920m.g, Carubv10019569m.g, Carubv10017571m.g, Carubv10011599m.g, Carubv10023466m.g, Carubv10011636m.g, Carubv10014404m.g, Carubv10022582m.g, Carubv10003461m.g, Carubv10016649m.g, Carubv10026434m.g, Carubv10024828m.g, Carubv10024473m.g, Carubv10027481m.g, Carubv10002564m.g, Carubv10021489m.g, Carubv10016145m.g, Carubv10023501m.g, Carubv10027551m.g, Carubv10013855m.g, Carubv10012254m.g, Carubv10021734m.g, Carubv10026523m.g, Carubv10012566m.g, Carubv10024583m.g,
Carubv10003120m.g, Carubv10000014m.g, Carubv10008231m.g, Carubv10018714m.g, Carubv10003532m.g, Carubv10028655m.g, Carubv10016483m.g, Carubv10023078m.g, Carubv10016208m.g, Carubv10026905m.g, Carubv10002611m.g, Carubv10017287m.g, Carubv10011356m.g, Carubv10012739m.g, Carubv10020189m.g, Carubv10001859m.g, Carubv10019531m.g, Carubv10028241m.g, Carubv10009461m.g, Carubv10015247m.g, Carubv10000970m.g, Carubv10014561m.g, Carubv10014687m.g, Carubv10008890m.g, Carubv10014952m.g,
Carubv10022031m.g, Carubv10028478m.g, Carubv10007337m.g, Carubv10016658m.g, Carubv10020135m.g, Carubv10013088m.g, Carubv10002013m.g, Carubv10021114m.g, Carubv10001368m.g, Carubv10001110m.g, Carubv10001080m.g, Carubv10019592m.g, Carubv10017767m.g, Carubv10017158m.g, Carubv10005936m.g, Carubv10001162m.g, Carubv10023913m.g, Carubv10003282m.g, Carubv10005342m.g, Carubv10001309m.g, Carubv10019659m.g, Carubv10012738m.g, Carubv10021304m.g, Carubv10020146m.g, Carubv10027755m.g,
Carubv10017187m.g, Carubv10024938m.g, Carubv10027809m.g, Carubv10027701m.g, Carubv10023043m.g, Carubv10019830m.g, Carubv10021174m.g, Carubv10000406m.g, Carubv10022314m.g, Carubv10025663m.g, Carubv10002380m.g, Carubv10014560m.g, Carubv10023810m.g, Carubv10010163m.g, Carubv10010874m.g, Carubv10002081m.g, Carubv10010142m.g, Carubv10005215m.g, Carubv10020558m.g, Carubv10019309m.g, Carubv10026957m.g, Carubv10007850m.g, Carubv10012253m.g, Carubv10026461m.g, Carubv10014545m.g,
Carubv10014405m.g, Carubv10022182m.g, Carubv10021229m.g, Carubv10009218m.g, Carubv10021928m.g, Carubv10011968m.g, Carubv10019987m.g, Carubv10002325m.g, Carubv10005195m.g, Carubv10007579m.g, Carubv10011664m.g, Carubv10011061m.g, Carubv10024610m.g, Carubv10003874m.g, Carubv10025773m.g, Carubv10025115m.g, Carubv10028568m.g, Carubv10020711m.g, Carubv10012037m.g, Carubv10025689m.g, Carubv10015035m.g, Carubv10006315m.g, Carubv10019025m.g, Carubv10020687m.g, Carubv10011221m.g,
Carubv10023991m.g, Carubv10025570m.g, Carubv10006170m.g, Carubv10019073m.g
